Organism: Saccharomonospora cyanea NA-134. Proteins placed by automatic annotation (unreviewed entries).

Member: glucuronate isomerase (EC 5.3.1.12). Genes: SaccyDRAFT_2249 (H5XPQ5)
  D-glucuronate = D-fructuronate [RHEA:13049]

Pathway: pentose and glucuronate interconversion (carbohydrate metabolism) in Saccharomonospora cyanea NA-134.
